Organism: Labilibaculum filiforme. Proteins placed by automatic annotation (unreviewed entries).

Member: D-alanine--D-alanine ligase (EC 6.3.2.4). Genes: ddl (BZG02_19535, A0A2N3HQP6)
  2 D-alanine + ATP = D-alanyl-D-alanine + ADP + phosphate + H(+) [RHEA:11224]
Member: UDP-N-acetylmuramate dehydrogenase (EC 1.3.1.98). Genes: murB (BZG02_16805, A0A2N3HSS1)
  UDP-N-acetyl-alpha-D-muramate + NADP(+) = UDP-N-acetyl-3-O-(1-carboxyvinyl)-alpha-D-glucosamine + NADPH + H(+) [RHEA:12248]
Member: glutamate racemase (EC 5.1.1.3). Genes: murI (BZG02_01140, A0A2N3I5Q6)
  L-glutamate = D-glutamate [RHEA:12813]
Member: UDP-N-acetylmuramoyl-L-alanine--D-glutamate ligase (EC 6.3.2.9). Genes: murD (BZG02_18040, A0A2N3HRS9)
  UDP-N-acetyl-alpha-D-muramoyl-L-alanine + D-glutamate + ATP = UDP-N-acetyl-alpha-D-muramoyl-L-alanyl-D-glutamate + ADP + phosphate + H(+) [RHEA:16429]
Member: UDP-N-acetylglucosamine 1-carboxyvinyltransferase (EC 2.5.1.7). Genes: murA (BZG02_01600, A0A2N3I5Z2)
  phosphoenolpyruvate + UDP-N-acetyl-alpha-D-glucosamine = UDP-N-acetyl-3-O-(1-carboxyvinyl)-alpha-D-glucosamine + phosphate [RHEA:18681]
Member: UDP-N-acetylmuramate--L-alanine ligase (EC 6.3.2.8). Genes: murC (BZG02_18055, A0A2N3HRU4)
  UDP-N-acetyl-alpha-D-muramate + L-alanine + ATP = UDP-N-acetyl-alpha-D-muramoyl-L-alanine + ADP + phosphate + H(+) [RHEA:23372]
Member: UDP-N-acetylmuramoyl-L-alanyl-D-glutamate--2,6-diaminopimelate ligase (EC 6.3.2.13). Genes: murE (BZG02_18030, A0A2N3HRV5)
  UDP-N-acetyl-alpha-D-muramoyl-L-alanyl-D-glutamate + meso-2,6-diaminopimelate + ATP = UDP-N-acetyl-alpha-D-muramoyl-L-alanyl-gamma-D-glutamyl-meso-2,6-diaminopimelate + ADP + phosphate + H(+) [RHEA:23676]
Member: UDP-N-acetylmuramoyl-tripeptide--D-alanyl-D-alanine ligase (EC 6.3.2.10). Genes: murF (BZG02_00750, A0A2N3I5I6)
  D-alanyl-D-alanine + UDP-N-acetyl-alpha-D-muramoyl-L-alanyl-gamma-D-glutamyl-meso-2,6-diaminopimelate + ATP = UDP-N-acetyl-alpha-D-muramoyl-L-alanyl-gamma-D-glutamyl-meso-2,6-diaminopimeloyl-D-alanyl-D-alanine + ADP + phosphate + H(+) [RHEA:28374]
Member: phospho-N-acetylmuramoyl-pentapeptide-transferase (EC 2.7.8.13). Genes: mraY (BZG02_18035, A0A2N3HRT5)
  UDP-N-acetyl-alpha-D-muramoyl-L-alanyl-gamma-D-glutamyl-meso-2,6-diaminopimeloyl-D-alanyl-D-alanine + di-trans,octa-cis-undecaprenyl phosphate = di-trans,octa-cis-undecaprenyl diphospho-N-acetyl-alpha-D-muramoyl-L-alanyl-D-glutamyl-meso-2,6-diaminopimeloyl-D-alanyl-D-alanine + UMP [RHEA:28386]
Member: undecaprenyldiphospho-muramoylpentapeptide beta-N-acetylglucosaminyltransferase (EC 2.4.1.227). Genes: murG (BZG02_18050, A0A2N3HRU3)
  di-trans,octa-cis-undecaprenyl diphospho-N-acetyl-alpha-D-muramoyl-L-alanyl-D-glutamyl-meso-2,6-diaminopimeloyl-D-alanyl-D-alanine + UDP-N-acetyl-alpha-D-glucosamine = di-trans,octa-cis-undecaprenyl diphospho-[N-acetyl-alpha-D-glucosaminyl-(1->4)]-N-acetyl-alpha-D-muramoyl-L-alanyl-D-glutamyl-meso-2,6-diaminopimeloyl-D-alanyl-D-alanine + UDP + H(+) [RHEA:31227]
Other members. Genes: BZG02_12355 (A0A2N3HWR4), BZG02_12360 (A0A2N3HX00)

Pathway: peptidoglycan biosynthesis (cell wall biogenesis) in Labilibaculum filiforme.
